10 > 4 > 4 > 1
Solanum tuberosum, MapMan bin assignment (Mercator4 v7, UniTato)

Identifier: 10.4.4.1
Parent bin: 10 > 4 > 4

Genes assigned to this bin (3):
- Soltu.DM.04G001330
- Soltu.DM.08G003320
- Soltu.DM.08G020300
